Protein modification > phosphorylation > protein tyrosine phosphatase (PTP) superfamily > PTP phosphatase (LMW)
Lotus japonicus, MapMan bin assignment (PLAZA 5.0)

Identifier: 18.4.24.2
Parent bin: Protein modification > phosphorylation > protein tyrosine phosphatase (PTP) superfamily

Genes assigned to this bin (1):
- Lj3g0022718
